Methane metabolism - Pseudomonas agarici
KEGG pathway pagb00680
Organism: Pseudomonas agarici (Prokaryotes > Bacteria > other Gammaproteobacteria > Pseudomonas)
Derived from the reference map by orthology, which does not show that the pathway is active here.
Only part of this genome's gene assignments is listed here.
Class: Metabolism > Energy metabolism

[Reactions]
- Glycine => L-Serine. 5,10-Methylenetetrahydrofolate + Glycine + H2O <=> Tetrahydrofolate + L-Serine (R00945, EC 2.1.2.1). Catalysed by glycine hydroxymethyltransferase: glyA (AWM79_00445), glyA (AWM79_22530).
- 2-Phospho-D-glycerate <=> Phosphoenolpyruvate. 2-Phospho-D-glycerate <=> Phosphoenolpyruvate + H2O (R00658, EC 4.2.1.11). Catalysed by enolase 1/2/3: eno (AWM79_04250).
- Acetate <=> Acetyl-CoA. ATP + Acetate + CoA <=> AMP + Diphosphate + Acetyl-CoA (R00235, EC 6.2.1.1). Catalysed by acetyl-CoA synthetase: AWM79_09130, AWM79_18345.
- D-Fructose 1,6-bisphosphate => D-Fructose 6-phosphate. D-Fructose 1,6-bisphosphate + H2O <=> D-Fructose 6-phosphate + Orthophosphate (R00762, EC 3.1.3.11). Catalysed by fructose-1,6-bisphosphatase I: AWM79_15000.
- L-Serine => 5,10-Methylenetetrahydromethanopterin. L-Serine + 5,6,7,8-Tetrahydromethanopterin <=> 5,10-Methylenetetrahydromethanopterin + Glycine + H2O (R09099, EC 2.1.2.1). Catalysed by glycine hydroxymethyltransferase: glyA.
- Pyruvate => Phosphoenolpyruvate. ATP + Pyruvate + H2O <=> AMP + Phosphoenolpyruvate + Orthophosphate (R00199, EC 2.7.9.2). Catalysed by pyruvate, water dikinase: AWM79_23180.
- (R)-(Homo)2-citrate => cis-(Homo)2-aconitate. (R)-(Homo)2-citrate <=> cis-(Homo)2-aconitate + H2O (R10392, EC 4.2.1.114). Catalysed by methanogen homoaconitase small subunit: AWM79_15910.
- cis-(Homo)2-aconitate => (-)-threo-Iso(homo)2-citrate. cis-(Homo)2-aconitate + H2O <=> (-)-threo-Iso(homo)2-citrate (R10393, EC 4.2.1.114). Catalysed by methanogen homoaconitase small subunit: AWM79_15910.
- (R)-(Homo)3-citrate => cis-(Homo)3-aconitate. (R)-(Homo)3-citrate <=> cis-(Homo)3-aconitate + H2O (R10395, EC 4.2.1.114). Catalysed by methanogen homoaconitase small subunit: AWM79_15910.
- cis-(Homo)3-aconitate => (-)-threo-Iso(homo)3-citrate. cis-(Homo)3-aconitate + H2O <=> (-)-threo-Iso(homo)3-citrate (R10396, EC 4.2.1.114). Catalysed by methanogen homoaconitase small subunit: AWM79_15910.
